Organism: Schrenkiella parvula
Source: MapMan bin assignment (PLAZA 5.0)

Genes assigned to this bin (2):
- Sp2g24050
- Sp3g06730

MapMan bin: Nucleotide metabolism > deoxynucleotides > salvage pathway > thymidine kinase (TK1)
Identifier: 6.3.2.1
Parent bin: Nucleotide metabolism > deoxynucleotides > salvage pathway
